MapMan bin: Amino acid metabolism > degradation > branched-chain amino acid > isoleucine
Species: Populus trichocarpa
Database: MapMan bin assignment (PLAZA 5.0)
Identifier: 4.2.7.7
Parent bin: Amino acid metabolism > degradation > branched-chain amino acid
Child terms with annotated genes: Amino acid metabolism > degradation > branched-chain amino acid > isoleucine > 3-hydroxypropionate dehydrogenase (1)

Amino acid metabolism > degradation > branched-chain amino acid > isoleucine > 3-hydroxypropionate dehydrogenase (1):
- LOC7471688 (probable 3-hydroxyisobutyrate dehydrogenase, mitochondrial)
